AMP biosynthesis via salvage pathway in Vagococcus penaei

Class: Purine metabolism. Proteins placed by automatic annotation (unreviewed entries).

Sub-pathway: AMP from ADP
Step 1 of 1: adenylate kinase (EC 2.7.4.3). Genes: adk (BW732_06040, A0A1Q2D5Z0)
  AMP + ATP = 2 ADP [RHEA:12973]

Sub-pathway: AMP from adenine
Step 1 of 1: adenine phosphoribosyltransferase (EC 2.4.2.7). Genes: apt (BW732_01740, A0A1Q2D3U7)
  AMP + diphosphate = 5-phospho-alpha-D-ribose 1-diphosphate + adenine [RHEA:16609]
